Pathway: FoxO signaling pathway - Rana temporaria (common frog)
KEGG pathway rtem04068
Organism: Rana temporaria (common frog) (Eukaryotes > Animals > Amphibians > Anura)
Derived from the reference map by orthology, which does not show that the pathway is active here.
Class: Environmental Information Processing > Signal transduction

The forkhead box O (FOXO) family of transcription factors regulates the expression of genes in cellular physiological events including apoptosis, cell-cycle control, glucose metabolism, oxidative stress resistance, and longevity. A central regulatory mechanism of FOXO proteins is phosphorylation by the serine-threonine kinase Akt/protein kinase B (Akt/PKB), downstream of phosphatidylinositol 3-kinase (PI3K), in response to insulin or several growth factors. Phosphorylation at three conserved residues results in the export of FOXO proteins from the nucleus to the cytoplasm, thereby decreasing expression of FOXO target genes. In contrast, the stress-activated c-Jun N-terminal kinase (JNK) and the energy sensing AMP-activated protein kinase (AMPK), upon oxidative and nutrient stress stimuli phosphorylate and activate FoxOs. Aside from PKB, JNK and AMPK, FOXOs are regulated by multiple players through several post-translational modifications, including phosphorylation, but also acetylation, methylation and ubiquitylation.

Interactions and regulation (reference wiring, genes placed by orthology):
  TGFB1/TGFB2 activates TGFBR1/TGFBR2.
  TGFBR1/TGFBR2 activates SMAD3.
  ADP activates STK11.
  STK11 activates PRKAA1 group (PRKAA1, PRKAA2, PRKAB1, PRKAG1, PRKAG2, PRKAG3) and FOXO1 group (FOXO1, FOXO3, FOXO4, FOXO6) by phosphorylation.
  PRKAA1 group activates FOXO1 group by phosphorylation.
  AMP activates STK11.
  SMAD4/120920394 [SMAD4] activates SMAD3.
  MAPK8/MAPK10 activates FOXO1 group by phosphorylation.
  120919202 [STK4] activates FOXO1 group by phosphorylation.
  NLK/120943047 [NLK] inhibits FOXO1 group by phosphorylation.
  IGF1 activates IGF1R.
  IGF1R activates IRS1 group (IRS1, IRS4, IRS2, 120933665 [IRS1]).
  IRS1 group activates PIK3CD group (PIK3CD, PIK3CB, PIK3CA, PIK3R2, PIK3R1, 120923203 [PIK3R1_2_3]).
  PIK3CD group activates Phosphatidylinositol-3,4,5-trisphosphate.
  Phosphatidylinositol-3,4,5-trisphosphate activates PDPK1.
  PDPK1 activates CHUK/IKBKB, AKT2/AKT1 and SGK1/SGK2/120941089 [SGK3] by phosphorylation.
  SGK1/SGK2/120941089 [SGK3] inhibits FOXO1 group by phosphorylation.
  AKT2/AKT1 activates CHUK/IKBKB by phosphorylation.
  AKT2/AKT1 inhibits FOXO1 group by phosphorylation.
  CHUK/IKBKB inhibits FOXO1 group by phosphorylation.
  CHUK/IKBKB inhibits PTEN.
  PTEN inhibits Phosphatidylinositol-3,4,5-trisphosphate by dephosphorylation.
  INS activates INSR.
  INSR activates IRS1 group.
  SETD7 inhibits FOXO1 group by methylation.
  L-Glutamate activates GRM1.
  GRM1 binds HOMER3/HOMER1/HOMER2 and AGAP2.
  HOMER3/HOMER1/HOMER2 indirectly activates PIK3CD group.
  AGAP2 indirectly activates PIK3CD group.
  IL6 indirectly activates STAT3.
  STAT3 activates FOXO1 group.
  IL10 indirectly activates STAT3.
  CSNK1E activates FOXO1 group by phosphorylation.
  MAPK12 group (MAPK12, MAPK11, 120927297 [P38], 120945156 [P38]) activates FOXO1 group by phosphorylation.
  CDK2 inhibits FOXO1 group by phosphorylation.
  PRMT1 activates FOXO1 group by methylation.
  USP7 inhibits FOXO1 group.
  FOXO1 group induces expression of CCNB1/CCNB2/120946138 [CCNB1], CCND1/CCND2/120916056 [CCND1], CCNG2, 120945069 [CDKN2B], CDKN2D/120930414 [CDKN2D], RBL2, PLK1/PLK2/PLK4, GADD45B/GADD45G/GADD45A, FASLG/120930928 [TNFSF6], BCL2L11, TNFSF10, BCL6, BNIP3, ATG12, GABARAPL2/GABARAPL1, 120917081 [katE]/120917082 [katE]/120917084 [katE], SOD2, ATM, PCK1/PCK2, G6PC1/G6PC3, KLF2, S1PR1/S1PR4, RAG1/RAG2, FBXO25/FBXO32 and DEPP1.
  EGF activates EGFR.
  EGFR activates GRB2.
  GRB2 activates SOS2/SOS1.
  SOS2/SOS1 activates HRAS group (HRAS, KRAS, NRAS, 120916588 [KRAS]).
  HRAS group activates BRAF/RAF1/ARAF.
  BRAF/RAF1/ARAF activates MAP2K1 by phosphorylation.
  MAP2K1 activates MAPK1 by phosphorylation.
  MAPK1 inhibits FOXO1 group by phosphorylation.

Genes:
  CHUK (120909050): inhibitor of nuclear factor kappa-B kinase subunit alpha [K04467; EC 2.7.11.10]
  DEPP1 (120909114): protein DEPP1 [K27679]
  HOMER3 (120909174): homer protein homolog 3 isoform X1 [K15010]
  KLF2 (120909230): Krueppel-like factor 2 [K17845]
  MAPK8 (120909277): mitogen-activated protein kinase 8 isoform X1 [K04440; EC 2.7.11.24]
  INSR (120909484): insulin receptor [K04527; EC 2.7.10.1]
  S1PR4 (120909929): sphingosine 1-phosphate receptor 4 [K04293]
  GADD45B (120912951): growth arrest and DNA damage-inducible protein GADD45 beta [K04402]
  AKT2 (120913289): RAC-beta serine/threonine-protein kinase [K04456; EC 2.7.11.1]
  TGFB1 (120913378): transforming growth factor beta-1 proprotein [K13375]
  STK11 (120913719): serine/threonine-protein kinase STK11 [K07298; EC 2.7.11.1]
  IRS4 (120913724): insulin receptor substrate 4 [K07187]
  CCNG2 (120913838): cyclin-G2 isoform X1 [K10146]
  ARAF (120913987): serine/threonine-protein kinase A-Raf [K08845; EC 2.7.11.1]
  ATG12 (120915241): ubiquitin-like protein ATG12 isoform X1 [K08336]
  PIK3CD (120915689): phosphatidylinositol 4,5-bisphosphate 3-kinase catalytic subunit delta isoform [K00922; EC 2.7.1.153]
  MAPK10 (120915815): mitogen-activated protein kinase 10 isoform X1 [K04440; EC 2.7.11.24]
  PIK3R2 (120916053): phosphatidylinositol 3-kinase regulatory subunit beta [K02649]
  120916056: G1/S-specific cyclin-D1 [K04503]
  PRMT1 (120916509): protein arginine N-methyltransferase 1 isoform X1 [K11434; EC 2.1.1.319]
  120916588: GTPase KRas [K07827]
  RAG2 (120917065): V(D)J recombination-activating protein 2 isoform X1 [K10988]
  RAG1 (120917067): V(D)J recombination-activating protein 1 [K10628; EC 2.3.2.27]
  120917081: catalase-like isoform X1 [K03781; EC 1.11.1.6]
  120917082: catalase [K03781; EC 1.11.1.6]
  120917084: catalase-like [K03781; EC 1.11.1.6]
  CCND1 (120917108): G1/S-specific cyclin-D1 [K04503]
  INS (120917286): insulin [K04526]
  HRAS (120917364): GTPase HRas [K02833]
  RBL2 (120917393): retinoblastoma-like protein 2 [K16332]
  EGF (120917738): pro-epidermal growth factor isoform X1 [K04357]
  GABARAPL2 (120917945): gamma-aminobutyric acid receptor-associated protein-like 2 [K08341]
  G6PC1 (120918227): glucose-6-phosphatase [K01084; EC 3.1.3.9]
  PCK1 (120918235): phosphoenolpyruvate carboxykinase, cytosolic [GTP] [K01596; EC 4.1.1.32]
  G6PC3 (120918435): glucose-6-phosphatase 3 [K01084; EC 3.1.3.9]
  STAT3 (120918747): signal transducer and activator of transcription 3 isoform X1 [K04692]
  SGK2 (120918749): serine/threonine-protein kinase Sgk2 [K13303; EC 2.7.11.1]
  PLK4 (120918865): serine/threonine-protein kinase PLK4 isoform X1 [K08863; EC 2.7.11.21]
  GRB2 (120918896): growth factor receptor-bound protein 2 isoform X1 [K04364]
  SETD7 (120919160): histone-lysine N-methyltransferase SETD7 [K11431; EC 2.1.1.364]
  120919202: serine/threonine kinase 4 [K04411]
  AKT1 (120920339): RAC-alpha serine/threonine-protein kinase [K04456; EC 2.7.11.1]
  120920394: mothers against decapentaplegic homolog 4 [K04501]
  SOS2 (120920685): son of sevenless homolog 2 [K03099]
  FOXG1 (120921013): forkhead box protein G1 [K09385]
  SLC2A4 (120921692): solute carrier family 2, facilitated glucose transporter member 4 isoform X1 [K07191]
  FOXO4 (120921915): forkhead box protein O4 [K12358]
  120923203: phosphoinositide-3-kinase regulatory subunit alpha/beta/delta [K02649]
  IRS2 (120926366): insulin receptor substrate 2 [K07187]
  SMAD4 (120926812): mothers against decapentaplegic homolog 4 isoform X1 [K04501]
  NRAS (120927024): GTPase NRas [K07828]
  120927297: mitogen-activated protein kinase 14 isoform X1 [K04441; EC 2.7.11.24]
  FOXO6 (120927340): forkhead box protein O6 [K17847]
  SKP2 (120927590): S-phase kinase-associated protein 2 [K03875]
  NLK (120927629): serine/threonine-protein kinase NLK [K04468; EC 2.7.11.24]
  PRKAA1 (120927834): 5'-AMP-activated protein kinase catalytic subunit alpha-1 isoform X1 [K07198; EC 2.7.11.31]
  PLK2 (120928593): serine/threonine-protein kinase PLK2 [K08861; EC 2.7.11.21]
  IL10 (120928638): interleukin-10 [K05443]
  CCNB1 (120928805): G2/mitotic-specific cyclin-B1 isoform X1 [K05868]
  PIK3R1 (120928855): phosphatidylinositol 3-kinase regulatory subunit alpha isoform X1 [K02649]
  FOXO1 (120929122): forkhead box protein O1 [K07201]
  ATM (120929264): serine-protein kinase ATM isoform X1 [K04728; EC 2.7.11.1]
  HOMER1 (120929289): homer protein homolog 1 isoform X1 [K15010]
  AGAP2 (120929446): arf-GAP with GTPase, ANK repeat and PH domain-containing protein 2 isoform X1 [K17848]
  CDK2 (120929526): LOW QUALITY PROTEIN: cyclin-dependent kinase 2 [K02206; EC 2.7.11.22]
  PRKAG1 (120929577): 5'-AMP-activated protein kinase subunit gamma-1 [K07200]
  120930414: cyclin-dependent kinase inhibitor 2D [K06623]
  120930928: tumor necrosis factor ligand superfamily member 6-like [K04389]
  SMAD3 (120931101): mothers against decapentaplegic homolog 3 [K23605]
  MAP2K1 (120931107): dual specificity mitogen-activated protein kinase kinase 1 [K04368; EC 2.7.12.2]
  IGF1R (120931158): insulin-like growth factor 1 receptor [K05087; EC 2.7.10.1]
  HOMER2 (120931295): homer protein homolog 2 isoform X1 [K15010]
  CCNB2 (120931386): G2/mitotic-specific cyclin-B2 [K21770]
  MAPK12 (120931826): mitogen-activated protein kinase 12 isoform X1 [K04441; EC 2.7.11.24]
  MAPK11 (120931827): mitogen-activated protein kinase 11 isoform X1 [K04441; EC 2.7.11.24]
  MDM2 (120931987): E3 ubiquitin-protein ligase Mdm2 isoform X1 [K06643; EC 2.3.2.27]
  IGF1 (120932128): insulin-like growth factor I isoform X1 [K05459]
  CCND2 (120932645): G1/S-specific cyclin-D2 [K10151]
  KRAS (120932753): GTPase KRas isoform X1 [K07827]
  BRAF (120932891): serine/threonine-protein kinase B-raf isoform X1 [K04365; EC 2.7.11.1]
  IKBKB (120933164): inhibitor of nuclear factor kappa-B kinase subunit beta [K07209; EC 2.7.11.10]
  CDKN2D (120933296): cyclin-dependent kinase 4 inhibitor D [K06623]
  120933665: insulin receptor substrate 1 [K16172]
  MAPK1 (120936184): mitogen-activated protein kinase 1 [K04371; EC 2.7.11.24]
  FBXO25 (120936394): F-box only protein 25 isoform X1 [K10305]
  PIK3CB (120936566): phosphatidylinositol 4,5-bisphosphate 3-kinase catalytic subunit beta isoform isoform X1 [K00922; EC 2.7.1.153]
  IRS1 (120936639): insulin receptor substrate 1 [K16172]
  TNFSF10 (120936756): tumor necrosis factor ligand superfamily member 10 [K04721]
  PIK3CA (120936771): phosphatidylinositol 4,5-bisphosphate 3-kinase catalytic subunit alpha isoform [K00922; EC 2.7.1.153]
  BCL6 (120936864): B-cell lymphoma 6 protein isoform X1 [K15618]
  FOXO3 (120937190): forkhead box protein O3 [K09408]
  SGK1 (120937337): serine/threonine-protein kinase Sgk1 isoform X1 [K13302; EC 2.7.11.1]
  PRKAB1 (120937380): 5'-AMP-activated protein kinase subunit beta-1 [K07199]
  SOS1 (120937496): son of sevenless homolog 1 isoform X1 [K03099]
  GRM1 (120937555): metabotropic glutamate receptor 1 [K04603]
  SOD2 (120937573): superoxide dismutase [Mn], mitochondrial [K04564; EC 1.15.1.1]
  BCL2L11 (120937682): bcl-2-like protein 11 [K16341]
  TGFB2 (120937894): LOW QUALITY PROTEIN: transforming growth factor beta-2 proprotein [K13376]
  PRKAG2 (120940106): 5'-AMP-activated protein kinase subunit gamma-2 isoform X1 [K07200]
  IL6 (120940157): interleukin-6 [K05405]
  TGFBR2 (120940316): TGF-beta receptor type-2 [K04388; EC 2.7.11.30]
  EGFR (120940364): epidermal growth factor receptor [K04361; EC 2.7.10.1]
  TGFBR1 (120940517): TGF-beta receptor type-1 isoform X1 [K04674; EC 2.7.11.30]
  120941089: serine/threonine-protein kinase Sgk3-like isoform X1 [K13304; EC 2.7.11.1]
  PCK2 (120941255): phosphoenolpyruvate carboxykinase [GTP], mitochondrial [K01596; EC 4.1.1.32]
  FBXO32 (120941505): F-box only protein 32 [K10305]
  GADD45G (120941557): growth arrest and DNA damage-inducible protein GADD45 gamma [K04402]
  120943047: serine/threonine-protein kinase NLK2 [K04468; EC 2.7.11.24]
  PLK1 (120943311): serine/threonine-protein kinase PLK1 [K06631; EC 2.7.11.21]
  CREBBP (120943332): CREB-binding protein isoform X1 [K04498; EC 2.3.1.48]
  PDPK1 (120943428): 3-phosphoinositide-dependent protein kinase 1 [K06276; EC 2.7.11.1]
  USP7 (120943592): ubiquitin carboxyl-terminal hydrolase 7 isoform X1 [K11838; EC 3.4.19.12]
  PRKAG3 (120944178): 5'-AMP-activated protein kinase subunit gamma-3 [K07200]
  FASLG (120944854): tumor necrosis factor ligand superfamily member 6 [K04389]
  120945069: cyclin-dependent kinase inhibitor 2B [K04685]
  120945156: mitogen-activated protein kinase 14-like [K04441; EC 2.7.11.24]
  RAF1 (120945285): RAF proto-oncogene serine/threonine-protein kinase isoform X1 [K04366; EC 2.7.11.1]
  CSNK1E (120945392): casein kinase I isoform X1 [K08960; EC 2.7.11.1]
  S1PR1 (120945615): sphingosine 1-phosphate receptor 1 [K04288]
  GADD45A (120946043): growth arrest and DNA damage-inducible protein GADD45 alpha [K04402]
  PRKAA2 (120946101): 5'-AMP-activated protein kinase catalytic subunit alpha-2 [K07198; EC 2.7.11.31]
  120946138: G2\/mitotic-specific cyclin-B1-like [K05868]
  EP300 (120946201): LOW QUALITY PROTEIN: histone acetyltransferase p300 [K04498; EC 2.3.1.48]
  BNIP3 (120946729): BCL2/adenovirus E1B 19 kDa protein-interacting protein 3 [K15464]
  GABARAPL1 (120947034): gamma-aminobutyric acid receptor-associated protein-like 1 [K08341]
  PTEN (120947094): LOW QUALITY PROTEIN: phosphatidylinositol 3,4,5-trisphosphate 3-phosphatase and dual-specificity protein phosphatase PTEN [K01110; EC 3.1.3.16, 3.1.3.48, 3.1.3.67]
  SIRT1 (120947134): LOW QUALITY PROTEIN: NAD-dependent protein deacetylase sirtuin-1 [K11411; EC 2.3.1.286]

Compounds on the reference map, across all species:
ADP; AMP; L-Glutamate; D-Glucose; Phosphatidylinositol-3,4,5-trisphosphate

Related pathways:
  Glycolysis / Gluconeogenesis; Citrate cycle (TCA cycle); Oxidative phosphorylation; MAPK signaling pathway; Cell cycle; Ubiquitin mediated proteolysis; Autophagy - animal; Apoptosis; TGF-beta signaling pathway; Insulin signaling pathway
